Organism: Brenneria roseae subsp. americana. Proteins placed by automatic annotation (unreviewed entries).

Sub-pathway: UDP from UMP (UMPK route)
Step 1 of 1: UMP kinase (EC 2.7.4.22). Genes: pyrH (B4923_02570, A0A2U1TZW2)
  UMP + ATP = UDP + ADP [RHEA:24400]

Sub-pathway: CTP from UDP
Step 2 of 2: CTP synthase (glutamine hydrolyzing) (EC 6.3.4.2). Genes: pyrG (B4923_01745, A0A2U1U2M6)
  UTP + L-glutamine + ATP + H2O = CTP + L-glutamate + ADP + phosphate + 2 H(+) [RHEA:26426]
  UTP + NH4(+) + ATP = CTP + ADP + phosphate + 2 H(+) [RHEA:16597]
  L-glutamine + H2O = L-glutamate + NH4(+) [RHEA:15889]

Pathway: CTP biosynthesis via de novo pathway (pyrimidine metabolism) in Brenneria roseae subsp. americana.
